Fatty acid biosynthesis in Microcaecilia unicolor

Class: Lipid metabolism. Proteins placed by automatic annotation (unreviewed entries).

Member: 3-hydroxyacyl-[acyl-carrier-protein] dehydratase (EC 4.2.1.59); 3-oxoacyl-[acyl-carrier-protein] reductase (EC 1.1.1.100); beta-ketoacyl-[acyl-carrier-protein] synthase I (EC 2.3.1.41); [acyl-carrier-protein] S-malonyltransferase (EC 2.3.1.39); enoyl-[acyl-carrier-protein] reductase (NADPH, Re-specific) (EC 1.3.1.39); enoyl-[acyl-carrier-protein] reductase (EC 1.3.1.104); oleoyl-[acyl-carrier-protein] hydrolase (EC 3.1.2.14); [acyl-carrier-protein] S-acetyltransferase (EC 2.3.1.38). Genes: FASN (A0A6P7YE16)
  a (3R)-hydroxyacyl-[ACP] = a (2E)-enoyl-[ACP] + H2O [RHEA:13097]
  (3R)-hydroxydecanoyl-[ACP] = (2E)-decenoyl-[ACP] + H2O [RHEA:41860]
  a (3R)-hydroxyacyl-[ACP] + NADP(+) = a 3-oxoacyl-[ACP] + NADPH + H(+) [RHEA:17397]
  a fatty acyl-[ACP] + malonyl-[ACP] + H(+) = a 3-oxoacyl-[ACP] + holo-[ACP] + CO2 [RHEA:22836]
  holo-[ACP] + malonyl-CoA = malonyl-[ACP] + CoA [RHEA:41792]
  hexanoyl-[ACP] + malonyl-[ACP] + H(+) = 3-oxooctanoyl-[ACP] + holo-[ACP] + CO2 [RHEA:41836]
  tetradecanoyl-[ACP] + malonyl-[ACP] + H(+) = 3-oxohexadecanoyl-[ACP] + holo-[ACP] + CO2 [RHEA:41900]
  dodecanoyl-[ACP] + malonyl-[ACP] + H(+) = 3-oxotetradecanoyl-[ACP] + holo-[ACP] + CO2 [RHEA:41884]
  decanoyl-[ACP] + malonyl-[ACP] + H(+) = 3-oxododecanoyl-[ACP] + holo-[ACP] + CO2 [RHEA:41868]
  octanoyl-[ACP] + malonyl-[ACP] + H(+) = 3-oxodecanoyl-[ACP] + holo-[ACP] + CO2 [RHEA:41852]
  butanoyl-[ACP] + malonyl-[ACP] + H(+) = 3-oxohexanoyl-[ACP] + holo-[ACP] + CO2 [RHEA:41820]
  a 2,3-saturated acyl-[ACP] + NADP(+) = a (2E)-enoyl-[ACP] + NADPH + H(+) [RHEA:22564]
  (3R)-hydroxyhexadecanoyl-[ACP] = (2E)-hexadecenoyl-[ACP] + H2O [RHEA:41908]
  3-oxooctanoyl-[ACP] + NADPH + H(+) = (3R)-hydroxyoctanoyl-[ACP] + NADP(+) [RHEA:41840]
  (3R)-hydroxyhexanoyl-[ACP] = (2E)-hexenoyl-[ACP] + H2O [RHEA:41828]
  3-oxodecanoyl-[ACP] + NADPH + H(+) = (3R)-hydroxydecanoyl-[ACP] + NADP(+) [RHEA:41856]
  (3R)-hydroxybutanoyl-[ACP] = (2E)-butenoyl-[ACP] + H2O [RHEA:41808]
  3-oxohexanoyl-[ACP] + NADPH + H(+) = (3R)-hydroxyhexanoyl-[ACP] + NADP(+) [RHEA:41824]
  hexadecanoyl-[ACP] + malonyl-[ACP] + H(+) = 3-oxooctadecanoyl-[ACP] + holo-[ACP] + CO2 [RHEA:41916]
  3-oxohexadecanoyl-[ACP] + NADPH + H(+) = (3R)-hydroxyhexadecanoyl-[ACP] + NADP(+) [RHEA:41904]
  (3R)-hydroxyoctanoyl-[ACP] = (2E)-octenoyl-[ACP] + H2O [RHEA:41844]
  3-oxobutanoyl-[ACP] + NADPH + H(+) = (3R)-hydroxybutanoyl-[ACP] + NADP(+) [RHEA:41804]
  (3R)-hydroxytetradecanoyl-[ACP] = (2E)-tetradecenoyl-[ACP] + H2O [RHEA:41892]
  (3R)-hydroxydodecanoyl-[ACP] = (2E)-dodecenoyl-[ACP] + H2O [RHEA:41876]
  (2E)-butenoyl-[ACP] + NADPH + H(+) = butanoyl-[ACP] + NADP(+) [RHEA:41812]
  (2E)-tetradecenoyl-[ACP] + NADPH + H(+) = tetradecanoyl-[ACP] + NADP(+) [RHEA:41896]
  (2E)-octadecenoyl-[ACP] + NADPH + H(+) = octadecanoyl-[ACP] + NADP(+) [RHEA:41928]
  (2E)-hexenoyl-[ACP] + NADPH + H(+) = hexanoyl-[ACP] + NADP(+) [RHEA:41832]
  (2E)-hexadecenoyl-[ACP] + NADPH + H(+) = hexadecanoyl-[ACP] + NADP(+) [RHEA:41912]
  3-oxooctadecanoyl-[ACP] + NADPH + H(+) = (3R)-hydroxyoctadecanoyl-[ACP] + NADP(+) [RHEA:41920]
  tetradecanoyl-[ACP] + H2O = tetradecanoate + holo-[ACP] + H(+) [RHEA:30123]
  (2E)-octenoyl-[ACP] + NADPH + H(+) = octanoyl-[ACP] + NADP(+) [RHEA:41848]
  (3R)-hydroxyoctadecanoyl-[ACP] = (2E)-octadecenoyl-[ACP] + H2O [RHEA:41924]
  acetyl-[ACP] + malonyl-[ACP] + H(+) = 3-oxobutanoyl-[ACP] + holo-[ACP] + CO2 [RHEA:41800]
  3-oxotetradecanoyl-[ACP] + NADPH + H(+) = (3R)-hydroxytetradecanoyl-[ACP] + NADP(+) [RHEA:41888]
  (2E)-decenoyl-[ACP] + NADPH + H(+) = decanoyl-[ACP] + NADP(+) [RHEA:41864]
  (2E)-dodecenoyl-[ACP] + NADPH + H(+) = dodecanoyl-[ACP] + NADP(+) [RHEA:41880]
  hexadecanoyl-[ACP] + H2O = hexadecanoate + holo-[ACP] + H(+) [RHEA:41932]
  holo-[ACP] + acetyl-CoA = acetyl-[ACP] + CoA [RHEA:41788]
  3-oxododecanoyl-[ACP] + NADPH + H(+) = (3R)-hydroxydodecanoyl-[ACP] + NADP(+) [RHEA:41872]
Member: very-long-chain 3-oxoacyl-CoA synthase (EC 2.3.1.199). Genes: ELOVL4 (A0A6P7XE48), ELOVL7 (A0A6P7XFL5), ELOVL1 (A0A6P7YEY5)
  a very-long-chain acyl-CoA + malonyl-CoA + H(+) = a very-long-chain 3-oxoacyl-CoA + CO2 + CoA [RHEA:32727]
Member: very-long-chain 3-oxoacyl-CoA synthase (EC 2.3.1.199). Genes: ELOVL6 (A0A6P7X000)
  a very-long-chain acyl-CoA + malonyl-CoA + H(+) = a very-long-chain 3-oxoacyl-CoA + CO2 + CoA [RHEA:32727]
  hexadecanoyl-CoA + malonyl-CoA + H(+) = 3-oxooctadecanoyl-CoA + CO2 + CoA [RHEA:35315]
  (9Z)-octadecenoyl-CoA + malonyl-CoA + H(+) = 3-oxo-(11Z)-eicosenoyl-CoA + CO2 + CoA [RHEA:36511]
  (9Z,12Z)-octadecadienoyl-CoA + malonyl-CoA + H(+) = (11Z,14Z)-3-oxoicosa-11,14-dienoyl-CoA + CO2 + CoA [RHEA:36503]
  (9Z,12Z,15Z)-octadecatrienoyl-CoA + malonyl-CoA + H(+) = (11Z,14Z,17Z)-3-oxoeicosatrienoyl-CoA + CO2 + CoA [RHEA:36523]
  (9Z)-hexadecenoyl-CoA + malonyl-CoA + H(+) = 3-oxo-(11Z)-octadecenoyl-CoA + CO2 + CoA [RHEA:39675]
  tetradecanoyl-CoA + malonyl-CoA + H(+) = 3-oxohexadecanoyl-CoA + CO2 + CoA [RHEA:39167]
  dodecanoyl-CoA + malonyl-CoA + H(+) = 3-oxotetradecanoyl-CoA + CO2 + CoA [RHEA:60140]
Member: [acyl-carrier-protein] S-malonyltransferase (EC 2.3.1.39). Genes: LOC115467602 (A0A6P7XI16), MCAT (A0A6P7YVG4)
  holo-[ACP] + malonyl-CoA = malonyl-[ACP] + CoA [RHEA:41792]
Member: very-long-chain (3R)-3-hydroxyacyl-CoA dehydratase (EC 4.2.1.134). Genes: HACD1 (A0A6P7WXC6), HACD3 (A0A6P7X672), HACD4 (A0A6P7XC23), HACD2 (A0A6P7YAX2)
  a very-long-chain (3R)-3-hydroxyacyl-CoA = a very-long-chain (2E)-enoyl-CoA + H2O [RHEA:45812]
  (3R)-hydroxyhexadecanoyl-CoA = (2E)-hexadecenoyl-CoA + H2O [RHEA:39159]
